Organism: Prunus avium
Source: SweetcherryCyc enzyme list, placed on PMN pathways by enzyme name (computationally predicted pathway/genome database)

Steps:
1. L-glutamine + H2O => L-glutamate + ammonia + H+ (EC 3.5.1.38, 3.5.1.2)
   enzyme: glutaminase, encoded by PAV_SC0004612.1_G010.1.MK, PAV_SC0000638.1_G450.1.MK, PAV_SC0000638.1_G680.1.MK, PAV_SC0000652.1_G050.1.BR, PAV_SC0006631.1_G070.1.MK, PAV_SC0006664.1_G010.1.MK, PAV_SC0007253.1_G010.1.MK, PAV_SC0000800.1_G250.1.MK, PAV_SC0000094.1_G260.1.MK, PAV_SC0000886.1_G020.1.MK, PAV_SC0011518.1_G010.1.MK, PAV_SC0000130.1_G350.1.MK, PAV_SC0001197.1_G070.1.MK, PAV_SC0000176.1_G220.1.MK, PAV_SC0001335.1_G110.1.MK, PAV_SC0001710.1_G590.1.MK, PAV_SC0001740.1_G310.1.MK, PAV_CO4002959.1_G010.1.MK, PAV_SC0000326.1_G490.1.MK, PAV_SC0001815.1_G080.1.MK, PAV_SC0001925.1_G220.1.MK, PAV_CO4014251.1_G010.1.BR, PAV_SC0000373.1_G060.1.MK, PAV_SC0002024.1_G090.1.MK, PAV_SC0002246.1_G070.1.MK, PAV_SC0002247.1_G020.1.BR, PAV_SC0000419.1_G100.1.MK, PAV_SC0002479.1_G370.1.BR, PAV_CO4077889.1_G020.1.MK, PAV_SC0000540.1_G220.1.MK, PAV_SC0003121.1_G030.1.BR, PAV_SC0000589.1_G010.1.MK, PAV_SC0003835.1_G120.1.MK, PAV_SC0000608.1_G020.1.MK, PAV_SC0000031.1_G250.1.BR
2. L-glutamate + ATP => γ-L-glutamyl 5-phosphate + ADP (EC 2.7.2.11)
   enzyme: glutamate 5-kinase, encoded by PAV_SC0000955.1_G090.1.MK, PAV_CO4065321.1_G010.1.MK, PAV_SC0000554.1_G290.1.MK
3. γ-L-glutamyl 5-phosphate + NADPH + H+ => L-glutamate 5-semialdehyde + phosphate + NADP+ (EC 1.2.1.41)
   enzyme: glutamate-5-semialdehyde dehydrogenase, encoded by PAV_SC0000955.1_G090.1.MK, PAV_CO4065321.1_G010.1.MK, PAV_SC0000554.1_G290.1.MK
4. an electron-transfer quinone + L-proline [in] => an electron-transfer quinol + H+ [in] + (S)-1-pyrroline-5-carboxylate [in] (EC 1.5.5.2; location: inner membrane (sensu Gram-negative Bacteria))
   enzyme: proline dehydrogenase, encoded by PAV_SC0000051.1_G330.1.MK
5. H+ + H2O + (S)-1-pyrroline-5-carboxylate <=> L-glutamate 5-semialdehyde (spontaneous)
6. L-glutamate + L-glutamate 5-semialdehyde => L-ornithine + 2-oxoglutarate (EC 2.6.1.13)
   enzyme: ornithine aminotransferase, encoded by PAV_SC0003135.1_G390.1.MK
   follows step 3
7. H2O + L-arginine => urea + L-ornithine (EC 3.5.3.1)
   enzyme: arginase, encoded by PAV_SC0000675.1_G1060.1.BR, PAV_SC0002148.1_G090.1.MK, PAV_SC0002148.1_G120.1.MK, PAV_CO4060979.1_G010.1.MK
8. L-ornithine + carbamoyl phosphate <=> H+ + L-citrulline + phosphate (EC 2.1.3.3)
   enzyme: ornithine carbamoyltransferase, encoded by PAV_SC0002208.1_G850.1.MK
   follows step 6

Genes (45): PAV_SC0004612.1_G010.1.MK, PAV_SC0000638.1_G450.1.MK, PAV_SC0000638.1_G680.1.MK, PAV_SC0000652.1_G050.1.BR, PAV_SC0006631.1_G070.1.MK, PAV_SC0006664.1_G010.1.MK, PAV_SC0007253.1_G010.1.MK, PAV_SC0000800.1_G250.1.MK, PAV_SC0000094.1_G260.1.MK, PAV_SC0000886.1_G020.1.MK, PAV_SC0011518.1_G010.1.MK, PAV_SC0000130.1_G350.1.MK, GATB, PAV_SC0000176.1_G220.1.MK, GLT1, PAV_SC0001710.1_G590.1.MK, PAV_SC0001740.1_G310.1.MK, PAV_CO4002959.1_G010.1.MK, AT-HF, CARB, RSR4, PAV_CO4014251.1_G010.1.BR, PAV_SC0000373.1_G060.1.MK, PAV_SC0002024.1_G090.1.MK, PAV_SC0002246.1_G070.1.MK, PAV_SC0002247.1_G020.1.BR, PAV_SC0000419.1_G100.1.MK, PAV_SC0002479.1_G370.1.BR, PAV_CO4077889.1_G020.1.MK, PAV_SC0000540.1_G220.1.MK, PAV_SC0003121.1_G030.1.BR, PAV_SC0000589.1_G010.1.MK, PAV_SC0003835.1_G120.1.MK, PAV_SC0000608.1_G020.1.MK, PAV_SC0000031.1_G250.1.BR, PAV_SC0000955.1_G090.1.MK, PAV_CO4065321.1_G010.1.MK, PAV_SC0000554.1_G290.1.MK, PAV_SC0000051.1_G330.1.MK, DELTA-OAT, PAV_SC0000675.1_G1060.1.BR, PAV_SC0002148.1_G090.1.MK, PAV_SC0002148.1_G120.1.MK, PAV_CO4060979.1_G010.1.MK, OTC

This is the pathway L-citrulline biosynthesis

Identifier: CITRULBIO-PWY
Pathway class: L-citrulline Biosynthesis
Linked pathways: L-proline -> L-proline biosynthesis I; L-glutamine -> L-glutamine biosynthesis I
Evidence in the reference record: computational

Summary (from the reference record of this pathway):
General Information: L-citrulline is a non-standard amino acid that is not normally incorporated into proteins during protein synthesis. The name citrulline was coined in 1930 from Citrullus lanatus var lanatus, the Latin name of the watermelon, from which it was first isolated. Citrulline might be an import metabolite involved in the shuttling of nitrogen between the mitochondrion and chloroplast. The existence of an ornithine-citrulline shuttle has been speculated. This shuttle would allow the safe transport of the toxic metabolite ammonia in the form of amino acids. The ornithine-citrulline shuttle also provides a means for the transport of carbon dioxide from mitochondria to plastids [PMID 16143558]. L-ornithine is an important precursor in the biosynthesis of polyamines. Note on the pathway's relevance in Arabidopsis: To the best of our knowledge, the pathway presented here has not been confirmed although all the steps of which it is composed have enzymes associated to them (experimentally demonstrated or not). For this reason, we have kept this pathway in the database until further evidence proves or disprove its existence. In plants, the conversion of L-glutamate to L-glutamate-5-semialdehyde is catalyzed by a bifunctional enzyme, δ1-pyrroline-5-carboxylate synthetase, that has both γ-glutamyl kinase and γ-glutamyl phosphate reductase activities [PMID 9223347].
